Ethylene mediated signaling

Organism: Actinidia chinensis
Source: Plant Reactome R-ACH-5225756; GO: ethylene-activated signaling pathway (GO:0009873)

Inferred computationally, by protein orthology, from the curated rice pathway; names of forms and residue numbers follow that pathway's proteins.

Part of: Ethylene biosynthesis and signaling

Steps:

(1) Transcription of OsETR2
Outputs: Homologues of OsETR2
Takes place in: nucleoplasm
Activated by: Homologues of OsERF1
Where:
  Homologues of OsETR2 = any of CEY00_Acc04179, CEY00_Acc27513, CEY00_Acc27491
  Homologues of OsERF1 = any of CEY00_Acc16721, CEY00_Acc28077, CEY00_Acc15853, CEY00_Acc01481, CEY00_Acc03602, CEY00_Acc28946, CEY00_Acc27909, CEY00_Acc02742

Genes (11): CEY00_Acc01481, CEY00_Acc02742, CEY00_Acc03602, CEY00_Acc04179, CEY00_Acc15853, CEY00_Acc16721, CEY00_Acc27491, CEY00_Acc27513, CEY00_Acc27909, CEY00_Acc28077, CEY00_Acc28946